# Carbohydrate metabolism > nucleotide sugar biosynthesis > UDP-N-acetylglucosamine biosynthesis > de novo biosynthesis > UDP-N-acetylglucosamine pyrophosphorylase

Organism: Lupinus albus
Source: MapMan bin assignment (PLAZA 5.0)

Genes assigned to this bin (1):
- Lalb_Chr07g0188401

Identifier: 3.13.9.1.4
Parent bin: Carbohydrate metabolism > nucleotide sugar biosynthesis > UDP-N-acetylglucosamine biosynthesis > de novo biosynthesis
